A KEGG organism pathway
Organism: Moritella sp. 36 (Prokaryotes > Bacteria > other Gammaproteobacteria > Moritella)
The steps and any description are KEGG's general ones. This genome's genes are matched to them by orthology.
Only part of this genome's gene assignments is listed here.

[Reactions]
trans-3-Chloro-2-propene-1-ol => trans-3-Chloroallyl aldehyde. trans-3-Chloro-2-propene-1-ol + NAD+ <=> trans-3-Chloroallyl aldehyde + NADH + H+ (R05233, EC 1.1.1.1). Catalysed by S-(hydroxymethyl)glutathione dehydrogenase / alcohol dehydrogenase: HWV03_21380, HWV03_21665; acetaldehyde dehydrogenase / alcohol dehydrogenase: adhE (HWV03_06275).
cis-3-Chloro-2-propene-1-ol => cis-3-Chloroallyl aldehyde. cis-3-Chloro-2-propene-1-ol + NAD+ <=> cis-3-Chloroallyl aldehyde + NADH + H+ (R05234, EC 1.1.1.1). Catalysed by S-(hydroxymethyl)glutathione dehydrogenase / alcohol dehydrogenase: HWV03_21380, HWV03_21665; acetaldehyde dehydrogenase / alcohol dehydrogenase: adhE.

The pathway described above: Chloroalkane and chloroalkene degradation - Moritella sp. 36
KEGG pathway moq00625
Class: Metabolism > Xenobiotics biodegradation and metabolism
